Riboflavin metabolism - Brevundimonas nasdae
KEGG pathway bnd00740
Organism: Brevundimonas nasdae (Prokaryotes > Bacteria > Alphaproteobacteria > Brevundimonas)
Genes are placed on KEGG's reference pathway by orthology. The organism may not use every step.
Class: Metabolism > Metabolism of cofactors and vitamins

Riboflavin biosynthesis, plants and bacteria, GTP => riboflavin/FMN/FAD (module M00125, partly present)
(1) GTP => 2,5-Diamino-6-(5-phospho-D-ribosylamino)pyrimidin-4(3H)-one. GTP + 4 H2O <=> Formate + 2,5-Diamino-6-(5-phospho-D-ribosylamino)pyrimidin-4(3H)-one + 2 Orthophosphate (R00425, EC 3.5.4.25). Catalysed by 3,4-dihydroxy 2-butanone 4-phosphate synthase / GTP cyclohydrolase II: ribB (KWG56_05210).
(2) 2,5-Diamino-6-(5-phospho-D-ribosylamino)pyrimidin-4(3H)-one => 5-Amino-6-(5'-phosphoribosylamino)uracil. 2,5-Diamino-6-(5-phospho-D-ribosylamino)pyrimidin-4(3H)-one + H2O <=> 5-Amino-6-(5'-phosphoribosylamino)uracil + Ammonia (R03459, EC 3.5.4.26). Catalysed by diaminohydroxyphosphoribosylaminopyrimidine deaminase / 5-amino-6-(5-phosphoribosylamino)uracil reductase: ribD (KWG56_05220), KWG56_17520.
(3) 5-Amino-6-(5'-phosphoribosylamino)uracil => 5-Amino-6-(5'-phospho-D-ribitylamino)uracil. 5-Amino-6-(5'-phospho-D-ribitylamino)uracil + NADP+ <=> 5-Amino-6-(5'-phosphoribosylamino)uracil + NADPH + H+ (R03458, EC 1.1.1.193). Catalysed by diaminohydroxyphosphoribosylaminopyrimidine deaminase / 5-amino-6-(5-phosphoribosylamino)uracil reductase: ribD, KWG56_17520.
(4) 5-Amino-6-(5'-phospho-D-ribitylamino)uracil => 5-Amino-6-(1-D-ribitylamino)uracil. Reaction R07280. No gene is listed for this step.
(5) New starting compound: D-Ribulose 5-phosphate => L-3,4-Dihydroxybutan-2-one 4-phosphate. D-Ribulose 5-phosphate <=> L-3,4-Dihydroxybutan-2-one 4-phosphate + Formate (R07281, EC 4.1.99.12). Catalysed by 3,4-dihydroxy 2-butanone 4-phosphate synthase / GTP cyclohydrolase II: ribB.
(6) 5-Amino-6-(1-D-ribitylamino)uracil + L-3,4-Dihydroxybutan-2-one 4-phosphate => 6,7-Dimethyl-8-(D-ribityl)lumazine. 5-Amino-6-(1-D-ribitylamino)uracil + L-3,4-Dihydroxybutan-2-one 4-phosphate <=> 6,7-Dimethyl-8-(D-ribityl)lumazine + 2 H2O + Orthophosphate (R04457, EC 2.5.1.78). Catalysed by 6,7-dimethyl-8-ribityllumazine synthase: ribH (KWG56_05205).
(7) 6,7-Dimethyl-8-(D-ribityl)lumazine => Riboflavin. 2 6,7-Dimethyl-8-(D-ribityl)lumazine <=> Riboflavin + 5-Amino-6-(1-D-ribitylamino)uracil (R00066, EC 2.5.1.9). Catalysed by riboflavin synthase: KWG56_05215.
(8) Riboflavin => FMN. ATP + Riboflavin <=> ADP + FMN (R00549, EC 2.7.1.26). Catalysed by riboflavin kinase / FMN adenylyltransferase: KWG56_09955.
(9) FMN => FAD. ATP + FMN <=> Diphosphate + FAD (R00161, EC 2.7.7.2). Catalysed by riboflavin kinase / FMN adenylyltransferase: KWG56_09955.

Further reactions
FMN => Riboflavin. FMN + H2O <=> Riboflavin + Orthophosphate (R00548, EC 3.1.3.2). Catalysed by acid phosphatase (class A): KWG56_01445, KWG56_13095.
Dimethylallyl phosphate + Reduced FMN => Prenylated FMNH2. Dimethylallyl phosphate + Reduced FMN <=> Prenylated FMNH2 + Orthophosphate (R11225, EC 2.5.1.129). Catalysed by flavin prenyltransferase: KWG56_02315.

Compounds on the reference map, across all species
FAD; GTP; FMN; D-Ribulose 5-phosphate; Dimethylallyl diphosphate; Riboflavin; Ribitol; Reduced riboflavin; 5-Amino-6-(5'-phosphoribosylamino)uracil; 2,5-Diamino-6-(5-phospho-D-ribosylamino)pyrimidin-4(3H)-one; FADH2; Prenol; Lumichrome; Reduced FMN; Dimethylbenzimidazole; 6,7-Dimethyl-8-(D-ribityl)lumazine; 5-Amino-6-(5'-phospho-D-ribitylamino)uracil; 5-Amino-6-(1-D-ribitylamino)uracil; 7-Hydroxy-6-methyl-8-ribityllumazine; L-3,4-Dihydroxybutan-2-one 4-phosphate; 2-Amino-5-formylamino-6-(5-phospho-D-ribosylamino)pyrimidin-4(3H)-one; 2,5-Diamino-6-(5-phospho-D-ribitylamino)pyrimidin-4(3H)-one; Dimethylallyl phosphate; Prenylated FMNH2

Related pathways
Pentose phosphate pathway; Pentose and glucuronate interconversions; Purine metabolism; Porphyrin metabolism; Terpenoid backbone biosynthesis
